1944635.3 (emmamglass/ProbioticsAndWomensHealth): Reactions with no subsystem
Organism: Sutterella seckii
93 reactions and 100 genes.
The model names genes by KEGG entries, such as gar:AOZ07_04790. These are probably homologs, not this organism's own genes.

1. 2-dehydro-L-idonate:NADP+ 5-oxidoreductase (rxn15833_c), EC 1.1.1.274
   2-Dehydro-D-galactonate + NADP ⇌ NADPH + 2,5-diketo-D-gluconate + H+  (cytosol)
   Genes: gar:AOZ07_04790 or sutk:FG381_00065 or aad:TC41_0057

2. NADH:(quinone-acceptor) oxidoreductase (rxn06429_c), EC 1.6.5.2
   Vitamin K + NADH + H+ ⇌ Reduced Vitamin K + NAD  (cytosol)
   Genes: bcz:BCE33L3128 or mpw:MPR_1417 or esj:SJ05684_b55300 or pms:KNP414_04375 or sutk:FG381_02740 or pact:CA264_10595 or rhs:A3Q41_02099 or sutk:FG381_09750

3. precorrin-6Y C5,15-methyltransferase (decarboxylating) (rxn04051_c), EC 2.1.1.132
   2 S-Adenosyl-L-methionine + Cobalt-precorrin 6B ⇌ Cobalt-precorrin 8 + 2 S-Adenosyl-homocysteine + CO2 + H+  (cytosol)
   Genes: sis:LS215_0110

4. 3'(2'),5'-BISPHOSPHATE-NUCLEOTIDASE-RXN (rxn32810_c), EC 3.1.3.7
   Adenosine 3-5-bisphosphate + H2O → Phosphate + AMP  (cytosol)
   Genes: dal:Dalk_2742 or sutk:FG381_10460 or euz:DVS28_a3381

5. ATP:adenylylsulfate 3'-phosphotransferase (rxn03372_c), EC 2.7.1.25
   Adenylylselenate + ATP ⇌ 3'-Phosphoadenylylselenate + ADP + H+  (cytosol)
   Genes: brk:CWS35_01960 or aol:S58_11700 or nja:NSJP_1464 or pmob:HG718_01310 or anc:GBB76_10480

6. Cyanoglycoside glucohydrolase (rxn32425_c), EC 3.2.1.21
   Cyanoglycoside + H2O ⇌ Cyanohydrin + D-Glucose  (cytosol)
   Genes: mfol:DXT68_14260

7. rxn02425 (rxn02425_c)
   L-methylmalonyl-CoA + H2O → Methylmalonate + CoA + H+  (cytosol)
   Genes: sbh:SBI_03126

8. Pled (rxn26310_c), EC 2.7.7.65
   2 GTP ⇌ cdiGMP + 2 PPi + 2 H+  (cytosol)
   Genes: gba:J421_2715 or acp:A2cp1_2397 or dau:Daud_0377 or gsb:GSUB_11755 or pek:FFJ24_001360 or glo:Glov_1760 or mbu:Mbur_2108 or mym:A176_003197 or bacq:DOE78_05485 or mmob:F6R98_15515 or rpod:E0E05_07375 or des:DSOUD_1479 or psuu:Psuf_026760 or tjr:TherJR_1765 or pca:Pcar_1042 or arp:NIES39_C01090 or psyo:PB01_00765 or pace:A6070_10080 or pseg:D3H65_12040 or pseg:D3H65_14115 or mmh:Mmah_1021

9. Phosphodiesterase (Misleading) (rxn26073_c), EC 3.1.4.52
   H2O + cdiGMP ⇌ 5'-Phosphoguanylyl(3'->5')guanosine + H+  (cytosol)
   Genes: vqi:CCZ37_04540 or vmi:AL543_17565

10. tRNA-guanine:queuine tRNA-ribosyltransferase (rxn06485_c), EC 2.4.2.29
   Base Q + tRNA guanine ⇌ tRNA queuine + Guanine  (cytosol)
   Genes: psf:PSE_3210 or sutk:FG381_09460

11. Geranylgeranyl Reductase (rxn31424_c)
   Geranylgeranyl diphosphate + NADPH + 5 H+ ⇌ NADP + Phytyl diphosphate  (cytosol)
   Genes: abaw:D5400_05075

12. dTDPglucose 4-epimerase (rxn32605_c), EC 5.1.3.2
   dTDPglucose ⇌ dTDP-galactose  (cytosol)
   Genes: sutk:FG381_07220

13. Atp:L-Selenomethione S-Adenosyltransferase (rxn03264_c), EC 2.5.1.6
   Selenomethionine + H2O + ATP ⇌ Se-Adenosylselenomethionine + Phosphate + PPi + H+  (cytosol)
   Genes: sutk:FG381_07590

14. 2-Propyn-1-al:NAD+ oxidoreductase (rxn32956_c), EC 1.2.1.3
   2-Propyn-1-al + H2O + NAD ⇌ Propynoate + NADH + 2 H+  (cytosol)
   Genes: sutk:FG381_04580 or sutk:FG381_02705 or sld:T261_0279

15. Hydrogen Sulfide Nadp Oxidoreductase (rxn31408_c)
   H2S + 3 H2O + NADP ⇌ Sulfite + NADPH + 5 H+  (cytosol)
   Genes: cace:CACET_c04130

16. O3-Acetyl-L-serine acetate-lyase (adding hydrogen sulfide) (rxn33241_c), EC 2.5.1.47, 2.5.1.49
   H2S2O3 + O-Acetyl-L-serine + trdrd ⇌ Acetate + H+ + Sulfite + L-Cysteine + trdox  (cytosol)
   Genes: sutk:FG381_07665

17. Protein biosynthesis (protein_rxn)
   0.5 L-Alanine + 0.25 L-Arginine + 0.5 L-Asparagine + 0.5 L-Aspartate + 0.05 L-Cysteine + 0.25 L-Glutamine + 0.5 L-Glutamate + 0.5 Glycine + 0.05 L-Histidine + 0.5 L-Isoleucine + 0.5 L-Leucine + 0.5 L-Lysine + 0.25 L-Methionine + 0.5 L-Phenylalanine + 0.25 L-Proline + 0.5 L-Serine + 0.5 L-Threonine + 0.05 L-Tryptophan + 0.25 L-Tyrosine + 0.5 L-Valine + H2O + 20 ATP → Protein biosynthesis + 20 ADP + 20 Phosphate  (cytosol)

18. Biomass Reaction (biomass_GmNeg)
   0.4 Protein biosynthesis + 0.15 RNA transcription + 0.05 DNA replication + 0.05 Lipid + 0.2 Cofactor Pool + 20 H2O + 20 ATP → Biomass + 20 ADP + 20 Phosphate  (cytosol)

19. N-Acetylmuramoyl-Ala amidohydrolase (rxn02875_c), EC 3.5.1.28
   N-Acetylmuramoyl-Ala + H2O ⇌ N-Acetyl-D-muramoate + L-Alanine  (cytosol)
   Genes: sutk:FG381_06505 or suli:C1J05_04780 or psy:PCNPT3_02190

20. 4-(phosphonooxy)threonine:NAD oxidoreductase (rxn11663_c), EC 1.1.1.262
   NAD + 4-(Phosphonooxy)-threonine → NADH + CO2 + 3-Amino-2-oxopropyl phosphate  (cytosol)
   Genes: sutk:FG381_07065 or rhj:HZY79_12550

21. ATP:N-acetyl-D-glucosamine 1-phosphotransferase (rxn15882_c), EC 2.7.1.162
   N-Acetyl-beta-D-glucosamine + ATP ⇌ 2-acetamido-2-deoxy-1-O-phosphonato-alpha-D-glucopyranose + ADP + H+  (cytosol)
   Genes: sutk:FG381_07050 or aak:AA2016_0761 or mro:MROS_1678

22. Acylphosphatase (rxn34191_c), EC 3.6.1.7
   H2O + 1,3-Bisphospho-D-glycerate → Phosphate + H+ + 3-Phosphoglycerate  (cytosol)
   Genes: pecq:AD017_30410

23. Histidinol dehydrogenase (rxn28381_c), EC 1.1.1.23
   H2O + 2 NAD + L-Histidinol ⇌ 2 NADH + 3 H+ + L-Histidine  (cytosol)
   Genes: tpi:TREPR_3204 or sutk:FG381_00585

24. (FeFe)-hydrogenase (rxn35454_c), EC 1.12.7.2, 1.12.99.-
   2 H+ + 2 Reducedferredoxin ⇌ H2 + 2 Oxidizedferredoxin  (cytosol)
   Genes: sutk:FG381_03575 or crx:CRECT_1405 or dte:Dester_0140

25. 2-oxoglutarate synthase (rxn31312_c), EC 1.2.7.3
   CO2 + H+ + Succinyl-CoA + Reducedferredoxin ⇌ CoA + 2-Oxoglutarate + Oxidizedferredoxin  (cytosol)
   Genes: daf:Desaf_3717 or abat:CFX1CAM_0187

26. rxn41598_c, EC 1.18.6.2
   40 H2O + 40 ATP + N2 + 12 Reduced-ferredoxins ⇌ 40 ADP + 40 Phosphate + 2 NH3 + 26 H+ + 3 H2 + 12 Oxidized-ferredoxins  (cytosol)

27. 3-Methyl-2-Oxobutanoate:Lipoamide Oxidoreductase(Decarboxylating And Acceptor-2-Methylpropanoylating) (rxn30541_c), EC 1.2.4.4
   3-Methyl-2-oxobutanoate + Lipoamide + H+ → S-(2-Methylpropionyl)-dihydrolipoamide + CO2  (cytosol)
   Genes: phm:PSMK_10410

28. 2-oxoisovalerate dehydrogenase, putative / 3-methyl-2-oxobutanoate dehydrogenase, putative / branched-chain alpha-keto acid dehydrogenase E1 alpha subunit, putative (rxn31250_c), EC 1.2.4.4
   2-Oxo-3-methylvalerate + H+ + Lipoamide ⇌ S-(2-Methylbutanoyl)-dihydrolipoamide + CO2  (cytosol)
   Genes: phm:PSMK_10410

29. Se-Adenosylselenohomocysteine hydrolase (rxn03378_c), EC 3.3.1.1
   Se-Adenosylselenohomocysteine + H2O ⇌ Selenohomocysteine + Adenosine  (cytosol)
   Genes: sutk:FG381_07600

30. rxn03282 (rxn03282_c), EC 1.1.1.1
   5beta-Cholestane-3alpha,7alpha,26-triol + NAD ⇌ NADH + H+ + 3alpha,7alpha-Dihydroxy-5beta-cholestan-26-al  (cytosol)
   Genes: abut:Ami103574_05030

31. 3alpha,7alpha-Dihydroxy-5beta-cholestan-26-al:NAD+ oxidoreductase (rxn33557_c), EC 1.2.1.3
   3alpha,7alpha-Dihydroxy-5beta-cholestan-26-al + H2O + NAD ⇌ 3alpha,7alpha-Dihydroxy-5beta-cholestanate + NADH + 2 H+  (cytosol)
   Genes: sutk:FG381_04580 or sutk:FG381_02705 or sld:T261_0279

32. R05617_c (rxn31476_c)
   14 Farnesylfarnesylgeraniol + 37 1-4-Dihydroxy-2-naphthoate ⇌ 27 CO2 + 14 PPi + 135 H+ + 47 2dmmq7  (cytosol)
   Genes: sutk:FG381_07925

33. Acyl-CoA:methylmalonyl-CoA C-acyltransferase (decarboxylating, oxoacyl- and enoyl-reducing) (rxn15529_c), EC 2.3.1.111
   Acyl-CoA + NADPH + 4 H+ + L-methylmalonyl-CoA ⇌ Multi-methyl-branched acyl-CoA + H2O + NADP + CoA + CO2  (cytosol)
   Genes: goh:B932_3088

34. Monocarboxylic acid amide amidohydrolase (rxn06522_c), EC 3.5.1.4
   Monocarboxylic acid amide + H2O ⇌ Carboxylic acid + NH3  (cytosol)
   Genes: vei:Veis_0353 or lagg:B0E33_10030

35. [enzyme]-S-sulfanylcysteine:tRNA-uridine sulfurtransferase(ATP-hydrolysing) (rxn14132_c), EC 2.8.1.4
   tRNA uridine + C15812 + ATP ⇌ tRNA containing s2U + C15811 + PPi + AMP  (cytosol)
   Genes: rub:GBA63_09860 or sutk:FG381_06825

36. CTP:tRNA cytidylyltransferase (rxn16221_c), EC 2.7.7.72
   tRNA with a 3' cytidine + CTP ⇌ tRNA with a 3' CC + PPi + H+  (cytosol)
   Genes: sutk:FG381_07615 or bhp:BHAMNSH16_09545 or bbat:Bdt_1797

37. ATP:tRNA adenylyltransferase (rxn16223_c), EC 2.7.7.72
   tRNA with a 3' CC + ATP ⇌ tRNA with a 3' CCA end + PPi + H+  (cytosol)
   Genes: sutk:FG381_07615 or bhp:BHAMNSH16_09545 or bbat:Bdt_1797

38. (5-L-Glutamyl)-Peptide:Se-Methylselenocysteine 5-Glutamyltransferase (rxn06817_c), EC 2.3.2.2
   Se-Methylselenocysteine + (5-L-Glutamyl)-peptide ⇌ 5-L-Glutamyl-Se-methylselenocysteine + Peptide  (cytosol)
   Genes: sutk:FG381_04465

39. gamma-glutamyltranspeptidase family protein (rxn31675_c), EC 2.3.2.2
   Leukotriene C4 + H2O ⇌ LTD4 + 2-Aminoglutaric acid  (cytosol)
   Genes: sutk:FG381_04465

40. Gamma Glutamyl Beta Aminopropiononitrile Amidohydrolase (rxn31443_c)
   2-Aminoglutaric acid + H+ + L-3-Cyanoalanine → gamma-Glutamyl-3-aminopropiononitrile + H2O + CO2  (cytosol)
   Genes: sutk:FG381_04465

41. Purine-Nucleoside:Phosphate Ribosyltransferase (rxn01684_c), EC 2.4.2.1
   Purine + Ribose 1-phosphate → Nebularine + Phosphate  (cytosol)
   Genes: ols:Olsu_1422

42. Nicotinate Nucleotide Pyrophosphate Phosphoribosyltransferase Carboxylating (rxn31437_c)
   3 Quinolinate + H+ + 5 PRPP → 6 PPi + 13 CO + 3 Nicotinate ribonucleotide  (cytosol)
   Genes: pdl:Pyrde_0814

43. (S)-2-Acetolactate pyruvate-lyase (carboxylating) (rxn34626_c), EC 2.2.1.6
   2-Hydroxyethyl-ThPP + Pyruvate ⇌ (2S)-2-hydroxy-2-methyl-3-oxobutanoate + TPP  (cytosol)
   Genes: rub:GBA63_11955

44. (S)-2-Aceto-2-hydroxybutanoate pyruvate-lyase (carboxylating) (rxn31792_c), EC 2.2.1.6
   2-Oxobutyrate + 2-Hydroxyethyl-ThPP ⇌ 2-Aceto-2-hydroxybutanoate + TPP  (cytosol)
   Genes: rub:GBA63_11955

45. 2-Acetolactate pyruvate-lyase (carboxylating) (rxn33391_c), EC 2.2.1.6
   Pyruvate + 2-Hydroxyethyl-ThPP ⇌ TPP + ALCTT  (cytosol)
   Genes: rub:GBA63_11955

46. Lumped Isoleucine Synthesis (rxn33937_c), EC 1.1.1.86, 4.2.1.9
   NADPH + H+ + 2-Aceto-2-hydroxybutanoate ⇌ H2O + NADP + 3MOP  (cytosol)

47. UDP-N-acetyl-D-glucosamine:protein-O-beta-N-acetyl-D-glucosaminyl transferase (rxn16520_c), EC 2.4.1.255
   [Protein]-L-serine + UDP-N-acetylglucosamine ⇌ [Protein]-3-O-(N-acetyl-D-glucosaminyl)-L-serine + UDP  (cytosol)
   Genes: app:CAP2UW1_1847

48. Udp Glucose Nad 6 Oxidoreductase (rxn31394_c)
   H2O + NAD + UDP-glucose → UDPglucuronate + NADH + 4 H+  (cytosol)
   Genes: ler:GNG29_14835

49. Alpha-D-Glucuronate:N-Acetyl-Beta-D-Galactosaminyl-(1->4)-Beta-D-Glucuronosyl-Proteoglycan 3-Beta-Glucuronosyltransferase (rxn07241_c), EC 2.4.1.226
   N-Acetyl-beta-D-galactosaminyl-(1->4)-beta-D- glucuronosylproteoglycan + UDPglucuronate ⇌ beta-D-Glucuronosyl-(1->3)-N-acetyl-beta-D-galactosaminyl-(1->4)- beta-D-glucuronosylproteoglycan + UDP  (cytosol)
   Genes: ifl:C1H71_08995

50. Methanol Hydrogen Peroxide Oxidoreductase (rxn31397_c), EC 1.11.1.21, 1.11.1.6, 1.11.1.7
   Methanol + H2O2 → Formaldehyde + 2 H2O  (cytosol)
   Genes: sutk:FG381_11195

51. Udp-N-Acetyl-D-Galactosamine:D-Glucuronyl-N-Acetyl-1,3-Beta-D-Galactosaminylproteoglycan Beta-1,4-N-Acetylgalactosaminyltransferase (rxn06741_c), EC 2.4.1.175
   D-Glucuronyl-N-acetyl-1,3-beta-D-galactosaminylproteoglycan + UDP-N-acetyl-D-galactosamine ⇌ N-Acetyl-beta-D-galactosaminyl-1,4-beta-D-glucuronyl-N-acetyl-1,3- beta-D-galactosaminylproteoglycan + UDP  (cytosol)
   Genes: ifl:C1H71_08995

52. acetyl-CoA:phosphinothricin N-acetyltransferase (rxn15875_c), EC 2.3.1.183
   L-2-Amino-4-(hydroxymethylphosphinyl)butanoate + Acetyl-CoA ⇌ N-Acetylphinothricin + CoA + H+  (cytosol)
   Genes: sxi:SXIM_43020

53. 1.3.1.10-RXN (rxn37889_c), EC 1.3.1.104, 1.3.1.39
   Acyl-[acyl-carrier protein] + NADP ⇌ trans-2,3-Dehydroacyl-[acyl-carrier protein] + NADPH + H+  (cytosol)
   Genes: sutk:FG381_09570

54. myristoyl-UDP-glucosyltransferase (monoglucosyl) (rxn10281_c)
   1,2-Diacyl-sn-glycerol ditetradecanoyl + UDP-glucose ⇌ Monoglucosyl-1,2 dimyristoylglycerol + UDP  (cytosol)

55. Lipid composition (lipid_rxn)
   0.005 Phosphatidylglycerophosphate ditetradecanoyl + 0.005 Phosphatidylglycerophosphate dihexadecanoyl + 0.005 Phosphatidylglycerol dioctadecanoyl + 0.005 Diglucosyl-1,2 dipalmitoylglycerol + 0.005 Diglucosyl-1,2 dimyristoylglycerol + 0.005 Monoglucosyl-1,2 dipalmitoylglycerol + 0.005 Monoglucosyl-1,2 dimyristoylglycerol → Lipid  (cytosol)

56. myristoyl-UDP-glucosyltransferase (diglucosyl) (rxn10272_c)
   UDP-glucose + Monoglucosyl-1,2 dimyristoylglycerol ⇌ UDP + Diglucosyl-1,2 dimyristoylglycerol  (cytosol)

57. diacylglycerol kinase (n-C14:0) (rxn08295_c), EC 2.7.1.107
   ATP + 1,2-Diacyl-sn-glycerol ditetradecanoyl ⇌ 1,2-ditetradecanoyl-sn-glycerol 3-phosphate + ADP  (cytosol)

58. 1-tetradecanoyl-sn-glycerol 3-phosphate O-acyltransferase (n-C14:0) (rxn08084_c), EC 2.3.1.51
   1-tetradecanoyl-sn-glycerol 3-phosphate + H+ + Myristoyl-ACP ⇌ 1,2-ditetradecanoyl-sn-glycerol 3-phosphate + ACP  (cytosol)

59. glycerol-3-phosphate acyltransferase (C14:0) (rxn08547_c), EC 2.3.1.15
   Glycerol-3-phosphate + Myristoyl-ACP ⇌ ACP + 1-tetradecanoyl-sn-glycerol 3-phosphate  (cytosol)

60. CDP-Diacylglycerol pyrophostatase (n-C14:0) (rxn08200_c), EC 3.6.1.26
   CDP-1,2-ditetradecanoylglycerol + H2O ⇌ CMP + H+ + 1,2-ditetradecanoyl-sn-glycerol 3-phosphate  (cytosol)

61. ASPAROXO-RXN (rxn19210_c), EC 2.6.1.-
   Glyoxalate + L-Asparagine ⇌ Glycine + 2-Oxosuccinamate  (cytosol)

62. DNA replication (dna_rxn)
   dATP + 0.5 dCTP + TTP + 0.5 dGTP + 4 ATP + H2O → DNA replication + 4 ADP + 4 Phosphate + PPi  (cytosol)

63. Sodium Pump (rxn18910_c), EC 3.6.3.9, 7.2.2.l
   2 K+ [extracellular] + 3 Na+ [extracellular] + H2O [extracellular] + ATP [cytosol] ⇌ 2 K+ [cytosol] + 3 Na+ [cytosol] + ADP [cytosol] + Phosphate [cytosol] + H+ [cytosol]

64. rxn40643_c, EC 1.14.14.47
   3 Reduced-flavodoxins + 4 O2 + 2 L-Arginine + 4 H+ ⇌ 3 Oxidized-flavodoxins + 4 H2O + 2 Citrulline + 2 NO  (cytosol)

65. Fatty acid oxidation (n-C16:0) (rxn10104_c)
   7 NADH + PPi + AMP + 8 Acetyl-CoA + 8 H+ + 7 FADH2 → 7 H2O + ATP + 7 NAD + 8 CoA + 7 FAD + Palmitate  (cytosol)

66. Lysophospholipase L2 (2-acylglycerophosphotidate, n-C16:0) (rxn08820_c), EC 3.1.1.5
   2-hexadecanoyl-sn-glycerol 3-phosphate + H2O ⇌ 2 H+ + Glycerol-3-phosphate + Palmitate  (cytosol)

67. Lysophospholipase L1 (2-acylglycerophosphotidate, n-C18:0) (periplasm) (rxn08801_c), EC 3.1.1.5
   1-octadecanoyl-sn-glycerol 3-phosphate + H2O ⇌ ocdca + H+ + Glycerol-3-phosphate  (cytosol)

68. Phosphatidylglycerol synthase (n-C16:0) (rxn09111_c), EC 2.7.8.5
   CDP-1,2-dihexadecanoylglycerol + Glycerol-3-phosphate ⇌ CMP + Phosphatidylglycerophosphate dihexadecanoyl  (cytosol)

69. Phosphatidylglycerol synthase (n-C14:0) (rxn09109_c), EC 2.7.8.5
   Glycerol-3-phosphate + CDP-1,2-ditetradecanoylglycerol ⇌ CMP + Phosphatidylglycerophosphate ditetradecanoyl  (cytosol)

70. Phospholipase A2 (phosphatidate, n-C18:0) (periplasm) (rxn09149_c), EC 3.1.1.4
   H2O + 1,2-dioctadecanoyl-sn-glycerol 3-phosphate ⇌ 2 H+ + ocdca + 1-octadecanoyl-sn-glycerol 3-phosphate  (cytosol)

71. Phospholipase A1 (phosphatidate, n-C16:0) (periplasm) (rxn09126_c), EC 3.1.1.32
   H2O + 1,2-dihexadecanoyl-sn-glycerol 3-phosphate ⇌ H+ + Palmitate + 2-hexadecanoyl-sn-glycerol 3-phosphate  (cytosol)

72. Deoxycytidine kinase (rxn38867_c), EC 2.7.1.74
   dGTP + Deoxycytidine ⇌ ADP + H+ + dCMP  (cytosol)

73. RXN-10033 (rxn20819_c)
   NH3 + H+ + 5-Dehydroquinate → 4 H2O + ABEE  (cytosol)

74. Cofactor Pool (cofactor_rxn)
   0.005 Mg + 0.005 BIOT + 0.005 PAN + 0.005 Pyridoxol + 0.005 Folate + 0.005 Nicotinamide + 0.005 ABEE + 0.005 Riboflavin + 0.005 Thiamin + 0.005 Co2+ + 0.005 Mn2+ + 0.005 Na+ + 0.005 Ca2+ + 0.005 Fe2+ + 0.005 K+ + 0.005 Cl- + 0.005 Acetyl-CoA + 0.0005 CoA + 0.0005 FAD + 0.005 NAD + 0.005 NADH + 0.005 NADP + 0.005 NADPH + 0.005 ATP + 0.005 ADP + 0.5 Phosphate + 0.005 PPi + 0.005 GTP + 0.005 GDP → Cofactor Pool  (cytosol)

75. diacylglycerol kinase (n-C16:0) (rxn34879_c), EC 2.7.1.107
   1,2-Diacyl-sn-glycerol dihexadecanoyl + ATP ⇌ 1,2-dihexadecanoyl-sn-glycerol 3-phosphate + ADP  (cytosol)

76. CDP-Diacylglycerol pyrophostatase (n-C16:0) (rxn08202_c), EC 3.6.1.26
   CDP-1,2-dihexadecanoylglycerol + H2O ⇌ CMP + H+ + 1,2-dihexadecanoyl-sn-glycerol 3-phosphate  (cytosol)

77. 3-hydroxyisovaleryl-CoA hydratase (rxn48118_c)
   3-Hydroxyisovaleryl-CoA ⇌ H2O + Tiglyl-CoA  (cytosol)

78. 2-methyl-branched-chain-acyl-CoA:NAD+ 2-oxidoreductase (rxn02267_c), EC 1.3.1.52
   2-Methylbutyryl-CoA + NAD ⇌ Tiglyl-CoA + NADH + H+  (cytosol)

79. palmitoyl-UDP-glucosyltransferase (monoglucosyl) (rxn10280_c)
   UDP-glucose + 1,2-Diacyl-sn-glycerol dihexadecanoyl ⇌ UDP + Monoglucosyl-1,2 dipalmitoylglycerol  (cytosol)

80. palmitoyl-UDP-glucosyltransferase (diglucosyl) (rxn10271_c)
   UDP-glucose + Monoglucosyl-1,2 dipalmitoylglycerol ⇌ UDP + Diglucosyl-1,2 dipalmitoylglycerol  (cytosol)

81. RNA transcription (rna_rxn)
   0.5 CTP + 0.5 UTP + 2 ATP + 0.5 GTP + H2O → RNA transcription + 2 ADP + 2 Phosphate + PPi  (cytosol)

82. Fatty acid oxidation (Dodecanoate, Lauric Acid, C12:0) (rxn30478_c)
   5 NADH + PPi + AMP + 6 Acetyl-CoA + 6 H+ + 5 FADH2 → 5 H2O + ATP + 5 NAD + 6 CoA + 5 FAD + ddca  (cytosol)

83. Fatty acid oxidation (octadecanoate) (rxn10106_c)
   8 NADH + PPi + AMP + 9 Acetyl-CoA + 9 H+ + 8 FADH2 → 8 H2O + ATP + 8 NAD + 9 CoA + 8 FAD + ocdca  (cytosol)

84. protoporphyrinogen oxidase (anaerobic) (rxn09180_c), EC 1.3.3.4
   3 Fumarate + ProtoporphyrinogenIX ⇌ 3 Succinate + Protoporphyrin  (cytosol)

85. Deoxycytidine kinase (rxn38868_c), EC 2.7.1.74
   ATP + Deoxycytidine → H+ + dCMP + dGDP  (cytosol)

86. biotin carboxylase (rxn34708_c), EC 6.3.4.14
   Holo-[carboxylase] + ATP + H2CO3 ⇌ Carboxybiotin-carboxyl-carrier protein + ADP + Phosphate + H+  (cytosol)
   Genes: sutk:FG381_09305

87. Acetyl-Coa Carboxylase (Biotin-Dependent) (rxn34705_c), EC 6.4.1.2
   Acetyl-CoA + Carboxybiotin-carboxyl-carrier protein ⇌ Malonyl-CoA + Holo-[carboxylase]  (cytosol)
   Genes: sutk:FG381_03360 or sutk:FG381_10715

88. B-Ketoacyl Synthetase (Octadecanoate) (rxn10029_c)
   16 NADPH + Acetyl-CoA + 23 H+ + 8 Malonyl-CoA → 7 H2O + 16 NADP + 9 CoA + 8 CO2 + ocdca  (cytosol)

89. B-Ketoacyl Synthetase (Palmitate, N-C16:0) (rxn05291_c)
   14 NADPH + Acetyl-CoA + 20 H+ + 7 Malonyl-CoA → 6 H2O + 14 NADP + 8 CoA + 7 CO2 + Palmitate  (cytosol)

90. Nitrite:(acceptor) oxidoreductase (rxn14173_c), EC 1.7.99.4
   H2O + Nitrite + 2 Cytochrome c3+ ⇌ Nitrate + 3 H+ + 2 Cytochrome c2+  (cytosol)
   Genes: scu:SCE1572_23375 or sutk:FG381_08255 or meku:HUW50_24830

91. Cytochrome C Oxidase (rxn33884_c), EC 1.7.2.1, 1.9.3.1
   O2 + 4 H+ + 4 Cytochrome c2+ ⇌ 2 H2O + 4 Cytochrome c3+  (cytosol)
   Genes: hhy:Halhy_4875

92. cardiolipin hydrolase (periplasm, n-C18:0) (rxn08224_c)
   cardiolipin tetraoctadecanoyl + H2O ⇌ 1,2-dioctadecanoyl-sn-glycerol 3-phosphate + Phosphatidylglycerol dioctadecanoyl  (cytosol)

93. cardiolipin synthase (periplasmic, n-C18:0) (rxn08231_c)
   2 Phosphatidylglycerol dioctadecanoyl ⇌ Glycerol + cardiolipin tetraoctadecanoyl  (cytosol)

Genes: gar:AOZ07_04790, sutk:FG381_00065, aad:TC41_0057, bcz:BCE33L3128, mpw:MPR_1417, esj:SJ05684_b55300, pms:KNP414_04375, sutk:FG381_02740, pact:CA264_10595, rhs:A3Q41_02099, sutk:FG381_09750, sis:LS215_0110, dal:Dalk_2742, sutk:FG381_10460, euz:DVS28_a3381, brk:CWS35_01960, aol:S58_11700, nja:NSJP_1464, pmob:HG718_01310, anc:GBB76_10480, mfol:DXT68_14260, sbh:SBI_03126, gba:J421_2715, acp:A2cp1_2397, dau:Daud_0377, gsb:GSUB_11755, pek:FFJ24_001360, glo:Glov_1760, mbu:Mbur_2108, mym:A176_003197, bacq:DOE78_05485, mmob:F6R98_15515, rpod:E0E05_07375, des:DSOUD_1479, psuu:Psuf_026760, tjr:TherJR_1765, pca:Pcar_1042, arp:NIES39_C01090, psyo:PB01_00765, pace:A6070_10080, pseg:D3H65_12040, pseg:D3H65_14115, mmh:Mmah_1021, psf:PSE_3210, sutk:FG381_09460, abaw:D5400_05075, sutk:FG381_09305, sutk:FG381_07220, sutk:FG381_07590, sutk:FG381_04580, sutk:FG381_02705, sld:T261_0279, cace:CACET_c04130, sutk:FG381_06505, suli:C1J05_04780, psy:PCNPT3_02190, sutk:FG381_07065, rhj:HZY79_12550, sutk:FG381_07050, aak:AA2016_0761, mro:MROS_1678, pecq:AD017_30410, tpi:TREPR_3204, sutk:FG381_00585, sutk:FG381_03575, crx:CRECT_1405, dte:Dester_0140, phm:PSMK_10410, sutk:FG381_03360, sutk:FG381_10715, sutk:FG381_07600, abut:Ami103574_05030, sutk:FG381_07925, goh:B932_3088, daf:Desaf_3717, abat:CFX1CAM_0187, vei:Veis_0353, lagg:B0E33_10030, scu:SCE1572_23375, sutk:FG381_08255, meku:HUW50_24830, rub:GBA63_09860, sutk:FG381_06825, sutk:FG381_07615, bhp:BHAMNSH16_09545, bbat:Bdt_1797, sutk:FG381_04465, ols:Olsu_1422, pdl:Pyrde_0814, sutk:FG381_07665, rub:GBA63_11955, hhy:Halhy_4875, app:CAP2UW1_1847, vqi:CCZ37_04540, vmi:AL543_17565, ler:GNG29_14835, sutk:FG381_11195, ifl:C1H71_08995, sxi:SXIM_43020, sutk:FG381_09570